MapMan bin: DNA damage response > nonhomologous end-joining (NHEJ) repair > DNA ligase (LIG6)
Species: Musa acuminata
Database: MapMan bin assignment (PLAZA 5.0)
Identifier: 14.4.5
Parent bin: DNA damage response > nonhomologous end-joining (NHEJ) repair

Genes assigned to this bin (1):
- Ma04_g00670
